Organism: Homo sapiens

Components:
UTP20 (Small subunit processome component 20 homolog, UniProt O75691)
DYNC2H1 (Cytoplasmic dynein 2 heavy chain 1, UniProt Q8NCM8)
DYNC2LI1 (Cytoplasmic dynein 2 light intermediate chain 1, UniProt Q8TCX1)
CLMP (CXADR-like membrane protein, UniProt Q9H6B4)

hu.MAP: huMAP3_14714.1
Evidence: machine learning method evidence used in automatic assertion (ECO:0008004)

Complex: Predicted complex CLMP-DYNC2H1-DYNC2LI1-UTP20
Complex Portal accession: CPX-15442